Organism: Chloropicon primus. Proteins placed by automatic annotation (unreviewed entries).

Member: cytochrome-c oxidase (EC 7.1.1.9). Genes: cox1 (E1CBS4)
  4 Fe(II)-[cytochrome c] + O2 + 8 H(+)(in) = 4 Fe(III)-[cytochrome c] + 2 H2O + 4 H(+)(out) [RHEA:11436]

Pathway: oxidative phosphorylation (energy metabolism) in Chloropicon primus.
